Arginine and proline metabolism - Alteromonas sp. Mac2
KEGG pathway alz00330
Organism: Alteromonas sp. Mac2 (Prokaryotes > Bacteria > other Gammaproteobacteria > Alteromonas)
The steps and any description are KEGG's general ones. This genome's genes are matched to them by orthology.
Class: Metabolism > Amino acid metabolism

Proline biosynthesis, glutamate => proline (module M00015, complete in this genome):
1) L-Glutamate => L-Glutamyl 5-phosphate. ATP + L-Glutamate <=> ADP + L-Glutamyl 5-phosphate (R00239, EC 2.7.2.11). Catalysed by glutamate 5-kinase: AV940_19380, AV940_06315.
2) L-Glutamyl 5-phosphate => L-Glutamate 5-semialdehyde. L-Glutamate 5-semialdehyde + Orthophosphate + NADP+ <=> L-Glutamyl 5-phosphate + NADPH + H+ (R03313, EC 1.2.1.41). Catalysed by glutamate-5-semialdehyde dehydrogenase: AV940_06310.
3) L-Glutamate 5-semialdehyde <=> (S)-1-Pyrroline-5-carboxylate. L-Glutamate 5-semialdehyde <=> (S)-1-Pyrroline-5-carboxylate + H2O (R03314). Non-enzymatic.
4) (S)-1-Pyrroline-5-carboxylate <=> L-Proline. L-Proline + NADP+ <=> (S)-1-Pyrroline-5-carboxylate + NADPH + H+ (R01251, EC 1.5.1.2). Catalysed by pyrroline-5-carboxylate reductase: AV940_15225.

Proline degradation, proline => glutamate (module M00970, complete in this genome):
1) L-Proline => (S)-1-Pyrroline-5-carboxylate. L-Proline + Quinone <=> (S)-1-Pyrroline-5-carboxylate + Hydroquinone (R01253, EC 1.5.5.2). Catalysed by RHH-type transcriptional regulator, proline utilization regulon repressor / proline dehydrogenase / delta 1-pyrroline-5-carboxylate dehydrogenase: putA (AV940_02965).
2) (S)-1-Pyrroline-5-carboxylate <=> L-Glutamate 5-semialdehyde. L-Glutamate 5-semialdehyde <=> (S)-1-Pyrroline-5-carboxylate + H2O (R03314). Non-enzymatic.
3) L-Glutamate 5-semialdehyde => L-Glutamate. L-Glutamate 5-semialdehyde + NADP+ + H2O <=> L-Glutamate + NADPH + H+ (R13148, EC 1.2.1.88). Catalysed by RHH-type transcriptional regulator, proline utilization regulon repressor / proline dehydrogenase / delta 1-pyrroline-5-carboxylate dehydrogenase: putA.

Arginine succinyltransferase pathway, arginine => glutamate (module M00879, partly present):
1) L-Arginine => N2-Succinyl-L-arginine. Succinyl-CoA + L-Arginine <=> CoA + N2-Succinyl-L-arginine (R00832, EC 2.3.1.109). Catalysed by arginine N-succinyltransferase: AV940_02030.
2) N2-Succinyl-L-arginine => N2-Succinyl-L-ornithine. N2-Succinyl-L-arginine + 2 H2O <=> N2-Succinyl-L-ornithine + CO2 + 2 Ammonia (R04189, EC 3.5.3.23). Catalysed by succinylarginine dihydrolase: AV940_06980.
3) N2-Succinyl-L-ornithine => N-Succinyl-L-glutamate 5-semialdehyde. Reaction R04217. No gene is listed for this step.
4) N-Succinyl-L-glutamate 5-semialdehyde => N-Succinyl-L-glutamate. N-Succinyl-L-glutamate 5-semialdehyde + NAD+ + H2O <=> N-Succinyl-L-glutamate + NADH + H+ (R05049, EC 1.2.1.71). Catalysed by succinylglutamic semialdehyde dehydrogenase: astD (AV940_02025).
5) N-Succinyl-L-glutamate => L-Glutamate. N-Succinyl-L-glutamate + H2O <=> L-Glutamate + Succinate (R00411, EC 3.5.1.96). Catalysed by succinylglutamate desuccinylase: AV940_07700.

Further reactions:
  L-Arginine => Agmatine. L-Arginine <=> Agmatine + CO2 (R00566, EC 4.1.1.19). Catalysed by arginine decarboxylase: AV940_18750.
  N4-Acetylaminobutanal => 4-Acetamidobutanoate. N4-Acetylaminobutanal + NAD+ + H2O <=> 4-Acetamidobutanoate + NADH + H+ (R05050, EC 1.2.1.3). Catalysed by aldehyde dehydrogenase (NAD+): AV940_02510.
  (S)-1-Pyrroline-5-carboxylate <=> L-Proline. L-Proline + NAD+ <=> (S)-1-Pyrroline-5-carboxylate + NADH + H+ (R01248, EC 1.5.1.2). Catalysed by pyrroline-5-carboxylate reductase: AV940_15225.
  4-Guanidinobutanamide => 4-Guanidinobutanoate. 4-Guanidinobutanamide + H2O <=> 4-Guanidinobutanoate + Ammonia (R03180, EC 3.5.1.4). Catalysed by amidase: AV940_18880, AV940_07475.
  4-Guanidinobutanal => 4-Guanidinobutanoate. 4-Guanidinobutanal + NAD+ + H2O <=> 4-Guanidinobutanoate + NADH + H+ (R03177, EC 1.2.1.54). Catalysed by 4-guanidinobutyraldehyde dehydrogenase / NAD-dependent aldehyde dehydrogenase: AV940_00595.
  N-Carbamoylputrescine => Putrescine. N-Carbamoylputrescine + H2O <=> Putrescine + CO2 + Ammonia (R01152, EC 3.5.1.53). Catalysed by N-carbamoylputrescine amidase: AV940_17950.
  4-Aminobutyraldehyde => 4-Aminobutanoate. 4-Aminobutyraldehyde + NADP+ + H2O <=> 4-Aminobutanoate + NADPH + H+ (R01986, EC 1.2.1.3). Catalysed by aldehyde dehydrogenase (NAD+): AV940_02510.
  4-Aminobutyraldehyde => 4-Aminobutanoate. 4-Aminobutyraldehyde + NAD+ + H2O <=> 4-Aminobutanoate + NADH + H+ (R02549, EC 1.2.1.3, 1.2.1.-). Catalysed by aldehyde dehydrogenase (NAD+): AV940_02510; 4-guanidinobutyraldehyde dehydrogenase / NAD-dependent aldehyde dehydrogenase: AV940_00595.
  Carboxyspermidine => Spermidine. Carboxyspermidine <=> Spermidine + CO2 (R09081, EC 4.1.1.96). Catalysed by carboxynorspermidine decarboxylase: AV940_15410.
  N1-[(S)-3-amino-3-carboxypropyl]agmatine => N1-(3-Aminopropyl)agmatine. N1-[(S)-3-amino-3-carboxypropyl]agmatine <=> N1-(3-Aminopropyl)agmatine + CO2 (R13284, EC 4.1.1.127). Catalysed by carboxyaminopropylagmatine decarboxylase: AV940_15410.
  N-Methylhydantoin <=> N-Carbamoylsarcosine. ATP + N-Methylhydantoin + 2 H2O <=> ADP + Orthophosphate + N-Carbamoylsarcosine (R03187, EC 3.5.2.14). Catalysed by N-methylhydantoinase A: AV940_14350; N-methylhydantoinase B: AV940_14345.
  L-Glutamate 5-semialdehyde => L-Glutamate. L-Glutamate 5-semialdehyde + NAD+ + H2O <=> L-Glutamate + NADH + H+ (R00245, EC 1.2.1.88). Catalysed by RHH-type transcriptional regulator, proline utilization regulon repressor / proline dehydrogenase / delta 1-pyrroline-5-carboxylate dehydrogenase: putA.
  (S)-1-Pyrroline-5-carboxylate => L-Glutamate. (S)-1-Pyrroline-5-carboxylate + NAD+ + 2 H2O <=> L-Glutamate + NADH + H+ (R00707, EC 1.2.1.88). Catalysed by RHH-type transcriptional regulator, proline utilization regulon repressor / proline dehydrogenase / delta 1-pyrroline-5-carboxylate dehydrogenase: putA.
  L-Proline => Hydroxyproline. L-Proline + 2-Oxoglutarate + Oxygen <=> Hydroxyproline + Succinate + CO2 (R01252, EC 1.14.11.2). Catalysed by prolyl 4-hydroxylase: AV940_09425, AV940_03695.
  L-1-Pyrroline-3-hydroxy-5-carboxylate => Hydroxyproline. Hydroxyproline + NAD+ <=> L-1-Pyrroline-3-hydroxy-5-carboxylate + NADH + H+ (R03291, EC 1.5.1.2). Catalysed by pyrroline-5-carboxylate reductase: AV940_15225.
  L-1-Pyrroline-3-hydroxy-5-carboxylate => Hydroxyproline. Hydroxyproline + NADP+ <=> L-1-Pyrroline-3-hydroxy-5-carboxylate + NADPH + H+ (R03293, EC 1.5.1.2). Catalysed by pyrroline-5-carboxylate reductase: AV940_15225.
  L-4-Hydroxyglutamate semialdehyde => L-erythro-4-Hydroxyglutamate. L-erythro-4-Hydroxyglutamate + NADH + H+ <=> L-4-Hydroxyglutamate semialdehyde + NAD+ + H2O (R05051, EC 1.2.1.88). Catalysed by RHH-type transcriptional regulator, proline utilization regulon repressor / proline dehydrogenase / delta 1-pyrroline-5-carboxylate dehydrogenase: putA.
  L-erythro-4-Hydroxyglutamate => (4R)-4-Hydroxy-2-oxoglutarate. L-erythro-4-Hydroxyglutamate + 2-Oxoglutarate <=> (4R)-4-Hydroxy-2-oxoglutarate + L-Glutamate (R05052, EC 2.6.1.1). Catalysed by aspartate aminotransferase: AV940_06025.
  L-erythro-4-Hydroxyglutamate => (4R)-4-Hydroxy-2-oxoglutarate. D-Aspartate + (4R)-4-Hydroxy-2-oxoglutarate <=> Oxaloacetate + L-erythro-4-Hydroxyglutamate (R05053, EC 2.6.1.21). Catalysed by D-alanine transaminase: AV940_06140.
  L-1-Pyrroline-3-hydroxy-5-carboxylate => L-erythro-4-Hydroxyglutamate. L-1-Pyrroline-3-hydroxy-5-carboxylate + NAD+ + 2 H2O <=> L-erythro-4-Hydroxyglutamate + NADH + H+ (R04444, EC 1.2.1.88). Catalysed by RHH-type transcriptional regulator, proline utilization regulon repressor / proline dehydrogenase / delta 1-pyrroline-5-carboxylate dehydrogenase: putA.
  L-1-Pyrroline-3-hydroxy-5-carboxylate => L-erythro-4-Hydroxyglutamate. L-1-Pyrroline-3-hydroxy-5-carboxylate + NADP+ + 2 H2O <=> L-erythro-4-Hydroxyglutamate + NADPH + H+ (R04445, EC 1.2.1.88). Catalysed by RHH-type transcriptional regulator, proline utilization regulon repressor / proline dehydrogenase / delta 1-pyrroline-5-carboxylate dehydrogenase: putA.
  D-Proline => 1-Pyrroline-2-carboxylate. D-Proline + Oxygen <=> 1-Pyrroline-2-carboxylate + Hydrogen peroxide (R02894, EC 1.4.3.3). Catalysed by D-amino-acid oxidase: AV940_11820.
  Peptide => L-Proline. Peptide + H2O <=> L-Proline + Peptide (R00135, EC 3.4.11.5). Catalysed by proline iminopeptidase: AV940_17585.
  Carboxynorspermidine => Norspermidine. Carboxynorspermidine <=> Norspermidine + CO2 (R09082, EC 4.1.1.96). Catalysed by carboxynorspermidine decarboxylase: AV940_15410.

Compounds on the reference map, across all species:
Peptide; S-Adenosyl-L-methionine; Pyruvate; L-Glutamate; Glyoxylate; L-Arginine; L-Ornithine; Urea; Putrescine; L-Proline; Agmatine; Sarcosine; p-Coumaroyl-CoA; Creatine; Spermidine; 4-Aminobutanoate; Feruloyl-CoA; 5-Aminopentanoate; N-Carbamoylputrescine; L-Aspartate 4-semialdehyde; Nitric oxide; 4-Aminobutyraldehyde; Guanidinoacetate; Spermine; D-Proline; Creatinine; Homocarnosine; 1,3-Diaminopropane; 4-Guanidinobutanoate; N-Carbamoylsarcosine; 5-Amino-2-oxopentanoic acid; S-Adenosylmethioninamine; Hydroxyproline; L-Glutamate 5-semialdehyde; N-Acetyl-L-glutamate 5-semialdehyde; Nopaline; Phosphocreatine; N-Methylhydantoin; 4-Guanidinobutanal; N-Acetylputrescine; 4-Acetamidobutanoate; 4-Guanidinobutanamide; Phosphoguanidinoacetate; L-Glutamyl 5-phosphate; N2-Succinyl-L-arginine; Norspermidine; N2-Succinyl-L-ornithine; 1-Pyrroline-2-carboxylate; 5-Guanidino-2-oxopentanoate; (S)-1-Pyrroline-5-carboxylate; Octopine; L-1-Pyrroline-3-hydroxy-5-carboxylate; trans-3-Hydroxy-L-proline; N-Succinyl-L-glutamate; N-Succinyl-L-glutamate 5-semialdehyde; N(omega)-Hydroxyarginine; N4-Acetylaminobutanal; L-4-Hydroxyglutamate semialdehyde; L-Arginine phosphate; (4R)-4-Hydroxy-2-oxoglutarate; L-erythro-4-Hydroxyglutamate; Feruloylputrescine; gamma-L-Glutamylputrescine; gamma-Glutamyl-gamma-aminobutyraldehyde; 4-(L-gamma-Glutamylamino)butanoate; Carboxyspermidine; Carboxynorspermidine; p-Coumaroylputrescine; cis-3-Hydroxy-L-proline

Modules complete in this genome:
  Proline biosynthesis, glutamate => proline (M00015)
  Proline degradation, proline => glutamate (M00970)

Related pathways:
  Citrate cycle (TCA cycle); Arginine biosynthesis; Alanine, aspartate and glutamate metabolism; Glycine, serine and threonine metabolism; Cysteine and methionine metabolism; Lysine degradation; beta-Alanine metabolism; D-Amino acid metabolism; Glutathione metabolism; Glyoxylate and dicarboxylate metabolism; Butanoate metabolism; Pantothenate and CoA biosynthesis
